CTP biosynthesis via de novo pathway in Chitinophaga silvisoli

Class: Pyrimidine metabolism. Proteins placed by automatic annotation (unreviewed entries).

Sub-pathway: UDP from UMP (UMPK route)
Step 1 of 1: UMP kinase (EC 2.7.4.22). Genes: pyrH (DXN04_09930, A0A3E1P688)
  UMP + ATP = UDP + ADP [RHEA:24400]

Sub-pathway: CTP from UDP
Step 2 of 2: CTP synthase (glutamine hydrolyzing) (EC 6.3.4.2). Genes: pyrG (DXN04_24590, A0A3E1NVM4)
  UTP + L-glutamine + ATP + H2O = CTP + L-glutamate + ADP + phosphate + 2 H(+) [RHEA:26426]
  UTP + NH4(+) + ATP = CTP + ADP + phosphate + 2 H(+) [RHEA:16597]
  L-glutamine + H2O = L-glutamate + NH4(+) [RHEA:15889]
